Organism: Nitrospina gracilis 3/211. Proteins placed by automatic annotation (unreviewed entries).

Sub-pathway: CDP-diacylglycerol from sn-glycerol 3-phosphate
Step 3 of 3: phosphatidate cytidylyltransferase (EC 2.7.7.41). Genes: cdsA (NITGR_250005, M1ZA46)
  a 1,2-diacyl-sn-glycero-3-phosphate + CTP + H(+) = a CDP-1,2-diacyl-sn-glycerol + diphosphate [RHEA:16229]

Pathway: CDP-diacylglycerol biosynthesis (phospholipid metabolism) in Nitrospina gracilis 3/211.
